Pathway: D-Amino acid metabolism - Novibacillus thermophilus
KEGG pathway ntr00470
Organism: Novibacillus thermophilus (Prokaryotes > Bacteria > Bacilli > Novibacillus)
Derived from the reference map by orthology, which does not show that the pathway is active here.
Class: Metabolism > Metabolism of other amino acids

Reactions
  D-Ornithine <=> 5-Amino-2-oxopentanoic acid. D-Ornithine + 2-Oxo acid <=> 5-Amino-2-oxopentanoic acid + D-Amino acid (R02459, EC 2.6.1.21). Catalysed by D-alanine transaminase: B0W44_13200, B0W44_05555.
  D-Arginine <=> 5-Guanidino-2-oxopentanoate. D-Arginine + 2-Oxo acid <=> 5-Guanidino-2-oxopentanoate + D-Amino acid (R02924, EC 2.6.1.21). Catalysed by D-alanine transaminase: B0W44_13200, B0W44_05555.
  L-Alanine <=> D-Alanine (R00401, EC 5.1.1.1). Catalysed by alanine racemase: B0W44_01690.
  D-Alanine <=> Pyruvate. D-Alanine + 2-Oxoglutarate <=> Pyruvate + D-Glutamate (R01148, EC 2.6.1.21). Catalysed by D-alanine transaminase: B0W44_13200, B0W44_05555.
  D-Alanine => D-Alanyl-D-alanine. ATP + 2 D-Alanine <=> ADP + Orthophosphate + D-Alanyl-D-alanine (R01150, EC 6.3.2.4). Catalysed by D-alanine-D-alanine ligase: B0W44_04520.
  D-Alanine <=> Pyruvate. D-Amino acid + Pyruvate <=> 2-Oxo acid + D-Alanine (R01344, EC 2.6.1.21). Catalysed by D-alanine transaminase: B0W44_13200, B0W44_05555.
  D-Glutamine => D-Glutamate. D-Glutamine + H2O <=> D-Glutamate + Ammonia (R01579, EC 3.5.1.2). Catalysed by glutaminase: B0W44_11010; phosphoribosylformylglycinamidine synthase subunit PurQ / glutaminase: B0W44_01905.
  D-Glutamate => UDP-N-acetylmuramoyl-L-alanyl-D-glutamate. ATP + UDP-N-acetylmuramoyl-L-alanine + D-Glutamate <=> ADP + Orthophosphate + UDP-N-acetylmuramoyl-L-alanyl-D-glutamate (R02783, EC 6.3.2.9). Catalysed by UDP-N-acetylmuramoylalanine--D-glutamate ligase: B0W44_06675.
  N-Acetyl-D-glutamate <=> N-Acetyl-L-glutamate (R13097, EC 5.1.1.25). Catalysed by L-Ala-D/L-Glu epimerase / N-acetyl-D-glutamate racemase: B0W44_04575, B0W44_09525.
  L-Glutamate <=> D-Glutamate (R00260, EC 5.1.1.3). Catalysed by glutamate racemase: B0W44_04460.
  D-Phenylalanine <=> Phenylpyruvate. D-Phenylalanine + 2-Oxoglutarate <=> Phenylpyruvate + D-Glutamate (R01582, EC 2.6.1.21). Catalysed by D-alanine transaminase: B0W44_13200, B0W44_05555.
  LL-2,6-Diaminoheptanedioate <=> meso-2,6-Diaminoheptanedioate (R02735, EC 5.1.1.7). Catalysed by diaminopimelate epimerase: B0W44_01460.
  meso-2,6-Diaminoheptanedioate => L-Lysine. meso-2,6-Diaminoheptanedioate <=> L-Lysine + CO2 (R00451, EC 4.1.1.20). Catalysed by diaminopimelate decarboxylase: B0W44_13555.
  D-Lysine => 6-Amino-2-oxohexanoate. D-Lysine + 2-Oxo acid <=> 6-Amino-2-oxohexanoate + D-Amino acid (R02851, EC 2.6.1.21). Catalysed by D-alanine transaminase: B0W44_13200, B0W44_05555.
